Glycine and Serine Metabolism in Chitinimonas koreensis DSM 17726
Subsystem of EMBL GEMs Chitinimonas koreensis DSM 17726, a genome-scale metabolic model of Chitinimonas koreensis DSM 17726. It holds 11 reactions and 12 genes.
The model file names no subsystems; reactions are grouped by the subsystem or pathway that their identifiers have in BiGG, VMH, KEGG or MetaCyc, so a group may be only a fragment of its pathway.

1. Alanine glyoxylate aminotransferase  irreversible (AGTi), EC 2.6.1.44
   L-Alanine + Glyoxylate ⇌ Glycine + Pyruvate  (cytosol)
   Genes: WP_028448051.1

2. Glycine hydroxymethyltransferase, reversible (GHMT2r), EC 2.1.2.1
   L-Serine + 5,6,7,8-Tetrahydrofolate ⇌ Glycine + H2O + 5,10-Methylenetetrahydrofolate  (cytosol)
   Genes: WP_028446190.1

3. Glycine C-acetyltransferase (GLYAT), EC 2.3.1.37
   Acetyl-CoA + Glycine ⇌ L-2-Amino-3-oxobutanoate + CoA  (cytosol)
   Genes: WP_028445253.1

4. D-serine dehydrogenase (DSERDHr)
   NADP+ + D-Serine ⇌ 2-Aminomalonate semialdehyde + H+ + NADPH  (cytosol)
   Genes: WP_028445565.1

5. L-serine dehydrogenase (LSERDHr), EC 1.1.1.276
   NADP+ + L-Serine ⇌ 2-Aminomalonate semialdehyde + H+ + NADPH  (cytosol)
   Genes: WP_028444665.1 or WP_028445565.1

6. Glycerate kinase (GLYCK2), EC 2.7.1.31
   ATP + (R)-Glycerate → D-Glycerate 2-phosphate + ADP + H+  (cytosol)
   Genes: WP_084300362.1

7. Phosphoglycerate dehydrogenase (PGCD), EC 1.1.1.95
   3-Phospho-D-glycerate + NAD+ → 3-Phosphohydroxypyruvate + H+ + NADH  (cytosol)

8. Phosphoserine transaminase (PSERT), EC 2.6.1.52
   3-Phosphohydroxypyruvate + L-Glutamate → 2-Oxoglutarate + O-Phospho-L-serine  (cytosol)
   Genes: WP_028446459.1

9. Phosphoserine phosphatase (L-serine) (PSP_L), EC 3.1.3.3
   H2O + O-Phospho-L-serine → Phosphate + L-Serine  (cytosol)
   Genes: WP_028445962.1 or WP_028446925.1

10. L-serine deaminase (SERD_L), EC 4.3.1.19
   L-Serine → Ammonium + Pyruvate  (cytosol)
   Genes: WP_028446133.1 or WP_028447653.1

11. L-threonine dehydrogenase (THRD), EC 1.1.1.103
   NAD+ + L-Threonine → L-2-Amino-3-oxobutanoate + H+ + NADH  (cytosol)
   Genes: WP_028445252.1